Thiazole Biosynthesis I (SMP0491508)

Organism: Bacteroides coprocola
Category: Metabolite Pathway / Metabolic
Propagated by homology from SMP0002055

Compounds and other labels in the diagram
1-Deoxy-D-xylulose 5-phosphate; 2-((2R,5Z)-2-Carboxy-4-methylthiazol-5(2H)-ylidene)ethyl phosphate; 4-Methylcatechol; 5'-Deoxyadenosine; a thiocarboxy-[ThiS-Protein]; a ThiS sulfur-carrier protein; Carbon dioxide; D-Glyceraldehyde 3-phosphate; Dehydroglycine; Hydrogen Ion; L-Methionine; L-Tyrosine; NADP; NADPH; Pyruvic acid; S-Adenosylmethionine; Thiamine pyrophosphate; Water

Summary
This pathway demonstrate the biosynthesis of thiazole moiety in E.coli K-12 strain and Salmonella enterica serovar Typhimurium. L-Tyrosine is generated from tyrosine biosynthesis. With S-Adenosylmethionine and NADPH, L-Tyrosine can be catalyzed into four different small molecules: 4-methylcatechol, dehydroglycine, 5'-deoxyadenosine and L-methionine as well as NADP by dehydroglycine synthase (encoded by thiH gene). Meanwhile, 1-deoxyxylulose-5-phosphate synthase (encoded by dxs gene) catalyzes pyruvic acid and D-Glyceraldehyde 3-phosphate into 1-Deoxy-D-xylulose 5-phosphate. The final reaction of the pathway is facilitated by thiazole synthase (encoded by thiG and thiH), which require a thiocarboxy-[ThiS-Protein], 1-deoxy-D-xylulose 5-phosphate and 2-iminoacetate to form 2-((2R,5Z)-2-Carboxy-4-methylthiazol-5(2H)-ylidene)ethyl phosphate for Thiamin Diphosphate Biosynthesis, as well as a ThiS sulfur-carrier protein and water.